ADP-L-glycero-beta-D-manno-heptose biosynthesis in Candidatus Enterovibrio altilux

Class: Nucleotide-sugar biosynthesis. Proteins placed by automatic annotation (unreviewed entries).

Sub-pathway: ADP-L-glycero-beta-D-manno-heptose from D-glycero-beta-D-manno-heptose 7-phosphate
Step 1 of 4: D-glycero-beta-D-manno-heptose-7-phosphate kinase (EC 2.7.1.167); D-glycero-beta-D-manno-heptose 1-phosphate adenylyltransferase (EC 2.7.7.70). Genes: hldE (BTN50_0490, A0A291B7L8)
  D-glycero-beta-D-manno-heptose 7-phosphate + ATP = D-glycero-beta-D-manno-heptose 1,7-bisphosphate + ADP + H(+) [RHEA:27473]
  D-glycero-beta-D-manno-heptose 1-phosphate + ATP + H(+) = ADP-D-glycero-beta-D-manno-heptose + diphosphate [RHEA:27465]
Step 4 of 4: ADP-glyceromanno-heptose 6-epimerase (EC 5.1.3.20). Genes: hldD (BTN50_1701, A0A291BAW5)
  ADP-D-glycero-beta-D-manno-heptose = ADP-L-glycero-beta-D-manno-heptose [RHEA:17577]
